Organism: Schrenkiella parvula
Source: MapMan bin assignment (PLAZA 5.0)

Complexes (57):
Sp1g03580, Sp1g03590, Sp1g07220, Sp1g09910, Sp1g10510, Sp1g12070, Sp1g14180, Sp1g14450, Sp1g22140, Sp1g24750, Sp1g25000, Sp1g27970, Sp1g28920, Sp1g35200, Sp1g38390, Sp2g03190, Sp2g11660, Sp2g17740, Sp2g21070, Sp2g24440, Sp3g02780, Sp3g04590, Sp3g08090, Sp3g10050, Sp3g15610,
Sp3g22120, Sp3g22160, Sp3g31680, Sp4g15000, Sp4g15440, Sp4g17410, Sp4g19200, Sp4g27250, Sp5g01950, Sp5g04550, Sp5g08090, Sp5g09890, Sp5g16030, Sp5g24520, Sp5g34650, Sp6g02080, Sp6g03360, Sp6g07230, Sp6g15150, Sp6g19730, Sp6g22880, Sp6g27300, Sp6g32360, Sp6g34870, Sp6g35070,
Sp6g37140, Sp7g02450, Sp7g12540, Sp7g14140, Sp7g16380, Sp7g29940, SpUn0031_0070

Regulation (10):
Sp6g37290, Sp1g23340, Sp5g06310, Sp6g04050, Sp4g22750, Sp7g19890, Sp5g32320, Sp7g33340, Sp1g30090, SpUn0051_0030

MapMan bin: Vesicle trafficking > post-Golgi trafficking > target membrane fusion
Identifier: 22.3.5
Parent bin: Vesicle trafficking > post-Golgi trafficking
Child terms with annotated genes: Vesicle trafficking > post-Golgi trafficking > target membrane fusion > membrane fusion complexes (57); Vesicle trafficking > post-Golgi trafficking > target membrane fusion > regulation (10)
